# Glycosphingolipid biosynthesis - globo and isoglobo series - Polypterus senegalus (gray bichir)
KEGG pathway psex00603
Organism: Polypterus senegalus (gray bichir) (Eukaryotes > Animals > Fishes > other Actinopterygii)
Derived from the reference map by orthology, which does not show that the pathway is active here.
Class: Metabolism > Glycan biosynthesis and metabolism

## Reactions
* Lactosylceramide => iGb3-Cer. UDP-D-galactose + Lactosylceramide <=> UDP + iGb3-Cer (R11320, EC 2.4.1.87). Catalysed by alpha-1,3-galactosyltransferase 2: 120530963.
* Globotriaosylceramide => Lactosylceramide. H2O + Globotriaosylceramide <=> D-Galactose + Lactosylceramide (R05961, EC 3.2.1.22). Catalysed by alpha-galactosidase: gla (120537232).
* Globoside => Globotriaosylceramide. H2O + Globoside <=> N-Acetyl-D-galactosamine + Globotriaosylceramide (R05963, EC 3.2.1.52). Catalysed by hexosaminidase: hexb (120532443).
* (Gal)4 (GalNAc)1 (Glc)1 (GlcNAc)1 (Cer)1 => (Gal)4 (GalNAc)1 (Glc)1 (GlcNAc)1 (LFuc)1 (Cer)1. GDP-L-fucose + G00103 <=> GDP + G00104 (R05904, EC 2.4.1.152). Catalysed by 4-galactosyl-N-acetylglucosaminide 3-alpha-L-fucosyltransferase: fut9a (120526818).
* Galactosylgloboside => Monosialylgalactosylgloboside. CMP-N-acetylneuraminate + Galactosylgloboside <=> CMP + Monosialylgalactosylgloboside (R05967, EC 2.4.3.2). Catalysed by beta-galactoside alpha-2,3-sialyltransferase (sialyltransferase 4A): 120515892; beta-galactoside alpha-2,3-sialyltransferase (sialyltransferase 4B): st3gal2 (120535184).
* Monosialylgalactosylgloboside => V3(NeuAc)2-Gb5Cer. Monosialylgalactosylgloboside + CMP-N-acetylneuraminate <=> V3(NeuAc)2-Gb5Cer + CMP (R13175, EC 2.4.3.8). Catalysed by alpha-N-acetylneuraminate alpha-2,8-sialyltransferase (sialyltransferase 8A): st8sia1 (120534204).
* Forssman antigen => Globoside. H2O + Forssman antigen <=> N-Acetyl-D-galactosamine + Globoside (R05966, EC 3.2.1.49). Catalysed by alpha-N-acetylgalactosaminidase: naga (120537041), 120542618.
